Organism: Marchantia polymorpha
Source: MpolymorphaCyc enzyme list, placed on PMN pathways by enzyme name (computationally predicted pathway/genome database)

Steps:
1. D-glucopyranose 6-phosphate => 1D-myo-inositol 3-monophosphate (EC 5.5.1.4)
   enzyme: inositol-3-phosphate synthase, encoded by Mapoly0020s0015
2. 1D-myo-inositol 3-monophosphate + H2O => myo-inositol + phosphate (EC 3.1.3.25)
   no enzyme is linked to this step in the database

Genes (1): Mapoly0020s0015

Pathway name: myo-inositol biosynthesis

Identifier: PWY-2301
Pathway class: Cyclitol Biosynthesis
Evidence in the reference record: computational

Summary (from the reference record of this pathway):
Inositol is the generic name for 1,2,3,4,5,6-cyclohexanehexol. Epimerization of the six hydroxyl groups results in nine stereoisomers. myo-Inositol is the physiologically most common tereoisomer and is abundantly (but not universally) distributed throughout much of the biological system. myo-Inositol is an essential polyol in eukaryotes, where its phospholipid derivative phosphatidylinositol (PI) is an important constituent of phospholipid membranes. PI is also cleaved by phospholipase C to generate inositol phosphate (IP) and diacyglycerol, both of which are central cell signalling molecules. In prokaryotes inositol is not as widely spread as in eukaryotes. While it is commonly found in archaebacteria, where its derivatives serve an important role in osmotic protection at high temperatures [PMID 12220406], it is absent (or present in very low amounts) from most eubacteria, with the exception of the Actinomycetales group, which includes the streptomycetes, corynebacteria and mycobacteria. In these organisms a phosphorylated inositol is an intermediate in the synthesis of a major thiol called mycothiol [PMID 11544359]. Mycothiol is important in maintaining the redox balance in the cell, in protection from oxidative stress, and in cysteine storage. In addition, the corynebacteria and mycobacteria produce several cell wall lipoglycans from PI. In these compounds the lipid moieties which are attached to the PI act as anchors in the cell envelope. PI-containing molecules have been shown to be essential for growth of the fast-growing species Mycobacterium smegmatis, as mutants lacking PI synthase are not viable [PMID 10889206]. In most other eubacteria inositol compounds (small soluble molecules or lipids) are undetected or represent very minor components. Earlier work found that various strains of Escherichia coli, Salmonella enterica enterica serovar Typhimurium and Pseudomonas sp. did not contain any PI [PMID 4552305, 844323]. Later work discovered readily measurable amounts of PI and PI synthase in Pseudomonas syringae, Pantoea agglomerans, and Ice+ strains of Escherichia coli (these are strains that promote ice-nucleation) [PMID 1848220]. However, phosphatidylinositol in these Escherichia coli strains represents less than 0.01% of total phospholipid in the cells [PMID 1848220]. In all myo-inositol-producing organisms studied to date myo-inositol is produced via dephosphorylation of L-myo-inositol 1-phosphate, which is generated from glucose 6-phosphate in a rate-limiting step by L-myo-inositol 1-phosphate synthase (MIPS).
